Organism: Vanilla planifolia
Source: MapMan bin assignment (PLAZA 5.0)

Genes assigned to this bin (1):
- HPP92_013898

MapMan bin: Cytoskeleton organisation > microtubular network > microtubule dynamics > microtubule (MT) plus-end-tracking > MT plus-end-tracking protein (GPT)
Identifier: 20.1.5.1.2
Parent bin: Cytoskeleton organisation > microtubular network > microtubule dynamics > microtubule (MT) plus-end-tracking
